A KEGG organism pathway
Organism: Culicoides brevitarsis (Eukaryotes > Animals > Insects > Diptera)
Genes are placed on KEGG's reference pathway by orthology. The organism may not use every step.

Reaction sequence 1
(1) [Protein]-L-serine => (Xyl)1 (Ser)1. UDP-D-xylose + [Protein]-L-serine <=> UDP + G00154 (R05925, EC 2.4.2.26). Catalysed by protein xylosyltransferase: oxt (134831334).
(2) (Xyl)1 (Ser)1 => (Gal)1 (Xyl)1 (Ser)1. UDP-D-galactose + G00154 <=> UDP + G00155 (R05926, EC 2.4.1.133). Catalysed by xylosylprotein 4-beta-galactosyltransferase: 134836453, 134836477.
(3) (Gal)1 (Xyl)1 (Ser)1 => (Gal)2 (Xyl)1 (Ser)1. UDP-D-galactose + G00155 <=> UDP + G00156 (R05927, EC 2.4.1.134). Catalysed by galactosylxylosylprotein 3-beta-galactosyltransferase: beta3GalTII (134831148).
(4) (Gal)2 (Xyl)1 (Ser)1 => (Gal)2 (GlcA)1 (Xyl)1 (Ser)1. UDP-D-glucuronate + G00156 <=> UDP + G00157 (R05928, EC 2.4.1.135). Catalysed by galactosylgalactosylxylosylprotein 3-beta-glucuronosyltransferase 3: 134833421, 134834191, 134835205, GlcAT-I (134837690).

Reaction sequence 2 (genes listed for only part of it)
(1) (Gal)2 (GlcA)1 (Xyl)1 (Ser)1 => (Gal)2 (GalNAc)1 (GlcA)1 (Xyl)1 (Ser)1. Reaction R05929. No gene is listed for this step.
(2) (Gal)2 (GalNAc)1 (GlcA)1 (Xyl)1 (Ser)1 => (Gal)2 (GalNAc)1 (GlcA)2 (Xyl)1 (Ser)1. UDP-D-glucuronate + G00158 <=> UDP + G00159 (R05931, EC 2.4.1.226). Catalysed by chondroitin polymerizing factor: Chpf (134836582); chondroitin sulfate synthase: Chsy (134833388).
(3) (Gal)2 (GalNAc)1 (GlcA)2 (Xyl)1 (Ser)1 => (Gal)2 (GalNAc)2 (GlcA)2 (Xyl)1 (Ser)1. UDP-N-acetyl-D-galactosamine + G00159 <=> UDP + G00160 (R05932, EC 2.4.1.175). Catalysed by chondroitin polymerizing factor: Chpf; chondroitin sulfate synthase: Chsy.

Other genes on the map
134830651: carbohydrate sulfotransferase 11 [K01017; EC 2.8.2.5]
134834127: carbohydrate sulfotransferase 5 [K01020; EC 2.8.2.17]

Name of this pathway: Glycosaminoglycan biosynthesis - chondroitin sulfate / dermatan sulfate - Culicoides brevitarsis
KEGG pathway cbri00532
Class: Metabolism > Glycan biosynthesis and metabolism

Glycosaminoglycans (GAGs) are linear polysaccharide chains consisting of repeating disaccharide units and form proteglycans by covalently attaching to their core proteins. Chondroitin sulfate (CS) is a glycosaminoglycan with the disaccharide unit of beta-D-galactosamine (GalNAc) and beta-D-glucuronic acid (GlcA), and often modified with ester-linked sulfate at certain positions. Dermatan sulfate (DS) is a modified form of CS, in which a portion of D-glucuronate residues is epimerized to L-iduronates (IdoA). CS and DS are linked to serine residues in core proteins via a linkage tetrasaccharide formed by the transfer of xylose and three more residues. The assembly process of CS is initiated by transferring GalNAc residue to the linkage tetrasaccharide. The polymerization is catalyzed by bifunctional enzymes (chondroitin synthases) possessing both beta 1,3 glucuronosyltransferase and beta 1,4 N-acetylgalactosaminyltransferase activities. Chondroitin polymerization also requires the action of the chondroitin polymerizing factor. There are various O-sulfation patterns in CS and DS, where 4-O sulfation and 6-O sulfation of GalNAc and 2-O-sulfation of the uronic acids (GlcA / IdoA) are mainly found.

Modules complete in this genome
Glycosaminoglycan biosynthesis, linkage tetrasaccharide (M00057)
